Organism: Raphanus sativus
Source: PlantRegMap
Method: promoter motif matches that lie in conserved elements or pass the FunTFBS conservation filter

Targets with a functional binding site (FunTFBS) (591):
Rsa1.0_00286.1_g00013.1, Rsa1.0_00380.1_g00021.1, Rsa1.0_00539.1_g00010.1, Rsa1.0_00039.1_g00046.1, Rsa1.0_02797.1_g00005.1, Rsa1.0_00307.1_g00011.1, Rsa1.0_01335.1_g00002.1, Rsa1.0_01376.1_g00009.1, Rsa1.0_06807.1_g00003.1, Rsa1.0_02139.1_g00003.1, Rsa1.0_00741.1_g00016.1, Rsa1.0_00028.1_g00051.1, Rsa1.0_00552.1_g00008.1, Rsa1.0_01707.1_g00003.1, Rsa1.0_01236.1_g00014.1, Rsa1.0_00131.1_g00071.1, Rsa1.0_04317.1_g00002.1, Rsa1.0_00897.1_g00005.1, Rsa1.0_00083.1_g00004.1, Rsa1.0_02928.1_g00003.1, Rsa1.0_01081.1_g00033.1, Rsa1.0_03225.1_g00004.1, Rsa1.0_07021.1_g00003.1, Rsa1.0_00336.1_g00022.1, Rsa1.0_00111.1_g00011.1,
Rsa1.0_00014.1_g00033.1, Rsa1.0_01200.1_g00009.1, Rsa1.0_00248.1_g00012.1, Rsa1.0_01047.1_g00002.1, Rsa1.0_04201.1_g00001.1, Rsa1.0_00797.1_g00002.1, Rsa1.0_00706.1_g00033.1, Rsa1.0_02744.1_g00004.1, Rsa1.0_00878.1_g00020.1, Rsa1.0_04482.1_g00003.1, Rsa1.0_01603.1_g00001.1, Rsa1.0_00215.1_g00008.1, Rsa1.0_00697.1_g00007.1, Rsa1.0_03368.1_g00004.1, Rsa1.0_02723.1_g00003.1, Rsa1.0_00676.1_g00003.1, Rsa1.0_03713.1_g00003.1, Rsa1.0_00320.1_g00018.1, Rsa1.0_00825.1_g00005.1, Rsa1.0_01080.1_g00007.1, Rsa1.0_00064.1_g00002.1, Rsa1.0_02586.1_g00004.1, Rsa1.0_03448.1_g00006.1, Rsa1.0_01707.1_g00002.1, Rsa1.0_00434.1_g00012.1,
Rsa1.0_00100.1_g00013.1, Rsa1.0_00539.1_g00004.1, Rsa1.0_00387.1_g00014.1, Rsa1.0_00867.1_g00012.1, Rsa1.0_01958.1_g00004.1, Rsa1.0_00178.1_g00012.1, Rsa1.0_02379.1_g00005.1, Rsa1.0_00205.1_g00013.1, Rsa1.0_02471.1_g00003.1, Rsa1.0_00098.1_g00018.1, Rsa1.0_01091.1_g00006.1, Rsa1.0_00579.1_g00007.1, Rsa1.0_01540.1_g00012.1, Rsa1.0_00015.1_g00082.1, Rsa1.0_00785.1_g00006.1, Rsa1.0_01352.1_g00012.1, Rsa1.0_01732.1_g00006.1, Rsa1.0_02375.1_g00005.1, Rsa1.0_00251.1_g00020.1, Rsa1.0_02224.1_g00001.1, Rsa1.0_02184.1_g00003.1, Rsa1.0_00173.1_g00012.1, Rsa1.0_01076.1_g00010.1, Rsa1.0_03448.1_g00004.1, Rsa1.0_04142.1_g00001.1,
Rsa1.0_00380.1_g00023.1, Rsa1.0_02331.1_g00001.1, Rsa1.0_00977.1_g00013.1, Rsa1.0_00296.1_g00010.1, Rsa1.0_01094.1_g00006.1, Rsa1.0_00225.1_g00012.1, Rsa1.0_02269.1_g00008.1, Rsa1.0_00920.1_g00002.1, Rsa1.0_01241.1_g00001.1, Rsa1.0_01509.1_g00006.1, Rsa1.0_02246.1_g00005.1, Rsa1.0_02929.1_g00008.1, Rsa1.0_01591.1_g00011.1, Rsa1.0_00084.1_g00013.1, Rsa1.0_00401.1_g00023.1, Rsa1.0_00021.1_g00008.1, Rsa1.0_00015.1_g00049.1, Rsa1.0_05865.1_g00002.1, Rsa1.0_00027.1_g00030.1, Rsa1.0_01722.1_g00005.1, Rsa1.0_07996.1_g00004.1, Rsa1.0_02478.1_g00001.1, Rsa1.0_00183.1_g00011.1, Rsa1.0_00476.1_g00010.1, Rsa1.0_04398.1_g00001.1,
Rsa1.0_00183.1_g00015.1, Rsa1.0_00274.1_g00027.1, Rsa1.0_01585.1_g00005.1, Rsa1.0_00473.1_g00011.1, Rsa1.0_03098.1_g00003.1, Rsa1.0_02470.1_g00005.1, Rsa1.0_04159.1_g00003.1, Rsa1.0_00116.1_g00026.1, Rsa1.0_00101.1_g00048.1, Rsa1.0_01091.1_g00005.1, Rsa1.0_02085.1_g00002.1, Rsa1.0_01180.1_g00004.1, Rsa1.0_00793.1_g00002.1, Rsa1.0_00408.1_g00014.1, Rsa1.0_02140.1_g00002.1, Rsa1.0_00454.1_g00012.1, Rsa1.0_04223.1_g00003.1, Rsa1.0_00681.1_g00007.1, Rsa1.0_02030.1_g00004.1, Rsa1.0_00212.1_g00010.1, Rsa1.0_02253.1_g00003.1, Rsa1.0_00212.1_g00005.1, Rsa1.0_02834.1_g00003.1, Rsa1.0_01300.1_g00010.1, Rsa1.0_06745.1_g00003.1,
Rsa1.0_02984.1_g00003.1, Rsa1.0_05631.1_g00001.1, Rsa1.0_01696.1_g00005.1, Rsa1.0_00784.1_g00006.1, Rsa1.0_05586.1_g00001.1, Rsa1.0_00397.1_g00014.1, Rsa1.0_00773.1_g00004.1, Rsa1.0_07996.1_g00003.1, Rsa1.0_01026.1_g00005.1, Rsa1.0_00920.1_g00027.1, Rsa1.0_00196.1_g00002.1, Rsa1.0_03545.1_g00004.1, Rsa1.0_02606.1_g00002.1, Rsa1.0_00297.1_g00007.1, Rsa1.0_00043.1_g00022.1, Rsa1.0_04855.1_g00001.1, Rsa1.0_02996.1_g00004.1, Rsa1.0_00055.1_g00026.1, Rsa1.0_00155.1_g00010.1, Rsa1.0_00039.1_g00018.1, Rsa1.0_00542.1_g00017.1, Rsa1.0_00920.1_g00026.1, Rsa1.0_00272.1_g00011.1, Rsa1.0_03545.1_g00005.1, Rsa1.0_05122.1_g00005.1,
Rsa1.0_02359.1_g00006.1, Rsa1.0_00010.1_g00005.1, Rsa1.0_00009.1_g00015.1, Rsa1.0_02165.1_g00010.1, Rsa1.0_00757.1_g00011.1, Rsa1.0_00131.1_g00072.1, Rsa1.0_00706.1_g00011.1, Rsa1.0_00198.1_g00033.1, Rsa1.0_02766.1_g00006.1, Rsa1.0_00954.1_g00006.1, Rsa1.0_00344.1_g00018.1, Rsa1.0_00054.1_g00013.1, Rsa1.0_03029.1_g00002.1, Rsa1.0_00161.1_g00009.1, Rsa1.0_00055.1_g00043.1, Rsa1.0_00248.1_g00018.1, Rsa1.0_04956.1_g00001.1, Rsa1.0_01591.1_g00012.1, Rsa1.0_03655.1_g00002.1, Rsa1.0_02395.1_g00002.1, Rsa1.0_04223.1_g00004.1, Rsa1.0_01899.1_g00006.1, Rsa1.0_00784.1_g00014.1, Rsa1.0_01884.1_g00008.1, Rsa1.0_03413.1_g00002.1,
Rsa1.0_02494.1_g00006.1, Rsa1.0_01933.1_g00001.1, Rsa1.0_01085.1_g00009.1, Rsa1.0_03141.1_g00004.1, Rsa1.0_00545.1_g00014.1, Rsa1.0_00213.1_g00003.1, Rsa1.0_03366.1_g00003.1, Rsa1.0_01637.1_g00005.1, Rsa1.0_01076.1_g00009.1, Rsa1.0_00123.1_g00031.1, Rsa1.0_00642.1_g00018.1, Rsa1.0_00302.1_g00018.1, Rsa1.0_00191.1_g00029.1, Rsa1.0_00161.1_g00008.1, Rsa1.0_00082.1_g00019.1, Rsa1.0_02026.1_g00006.1, Rsa1.0_00980.1_g00010.1, Rsa1.0_00640.1_g00010.1, Rsa1.0_00012.1_g00006.1, Rsa1.0_02350.1_g00002.1, Rsa1.0_00048.1_g00024.1, Rsa1.0_03335.1_g00001.1, Rsa1.0_01206.1_g00003.1, Rsa1.0_02937.1_g00003.1, Rsa1.0_03125.1_g00009.1,
Rsa1.0_04628.1_g00001.1, Rsa1.0_02852.1_g00001.1, Rsa1.0_06343.1_g00002.1, Rsa1.0_00332.1_g00003.1, Rsa1.0_00416.1_g00011.1, Rsa1.0_00928.1_g00008.1, Rsa1.0_01387.1_g00010.1, Rsa1.0_00483.1_g00009.1, Rsa1.0_03184.1_g00004.1, Rsa1.0_00088.1_g00024.1, Rsa1.0_01504.1_g00013.1, Rsa1.0_04126.1_g00003.1, Rsa1.0_00071.1_g00050.1, Rsa1.0_00080.1_g00026.1, Rsa1.0_00170.1_g00023.1, Rsa1.0_00269.1_g00020.1, Rsa1.0_00027.1_g00029.1, Rsa1.0_05837.1_g00001.1, Rsa1.0_00518.1_g00015.1, Rsa1.0_00639.1_g00009.1, Rsa1.0_00100.1_g00004.1, Rsa1.0_00240.1_g00003.1, Rsa1.0_00861.1_g00006.1, Rsa1.0_00464.1_g00016.1, Rsa1.0_03624.1_g00004.1,
Rsa1.0_00907.1_g00005.1, Rsa1.0_00330.1_g00002.1, Rsa1.0_03161.1_g00005.1, Rsa1.0_01585.1_g00004.1, Rsa1.0_01778.1_g00004.1, Rsa1.0_01084.1_g00003.1, Rsa1.0_00168.1_g00011.1, Rsa1.0_01009.1_g00009.1, Rsa1.0_01735.1_g00007.1, Rsa1.0_00322.1_g00001.1, Rsa1.0_00121.1_g00034.1, Rsa1.0_00356.1_g00003.1, Rsa1.0_00666.1_g00003.1, Rsa1.0_00073.1_g00008.1, Rsa1.0_06745.1_g00002.1, Rsa1.0_00223.1_g00021.1, Rsa1.0_00453.1_g00017.1, Rsa1.0_00313.1_g00012.1, Rsa1.0_04651.1_g00002.1, Rsa1.0_00789.1_g00010.1, Rsa1.0_01595.1_g00008.1, Rsa1.0_00518.1_g00005.1, Rsa1.0_00087.1_g00062.1, Rsa1.0_00382.1_g00030.1, Rsa1.0_02064.1_g00013.1,
Rsa1.0_00299.1_g00008.1, Rsa1.0_02686.1_g00007.1, Rsa1.0_00012.1_g00025.1, Rsa1.0_02552.1_g00004.1, Rsa1.0_00145.1_g00031.1, Rsa1.0_01958.1_g00005.1, Rsa1.0_00977.1_g00010.1, Rsa1.0_00793.1_g00012.1, Rsa1.0_00502.1_g00010.1, Rsa1.0_02867.1_g00005.1, Rsa1.0_00711.1_g00005.1, Rsa1.0_02569.1_g00004.1, Rsa1.0_03490.1_g00003.1, Rsa1.0_05127.1_g00004.1, Rsa1.0_00374.1_g00016.1, Rsa1.0_00397.1_g00013.1, Rsa1.0_01217.1_g00004.1, Rsa1.0_02811.1_g00006.1, Rsa1.0_03661.1_g00003.1, Rsa1.0_01507.1_g00005.1, Rsa1.0_00653.1_g00004.1, Rsa1.0_00152.1_g00034.1, Rsa1.0_02401.1_g00006.1, Rsa1.0_01803.1_g00010.1, Rsa1.0_00740.1_g00002.1,
Rsa1.0_00097.1_g00008.1, Rsa1.0_02225.1_g00004.1, Rsa1.0_01997.1_g00015.1, Rsa1.0_00176.1_g00025.1, Rsa1.0_00098.1_g00021.1, Rsa1.0_01482.1_g00004.1, Rsa1.0_00816.1_g00016.1, Rsa1.0_00201.1_g00021.1, Rsa1.0_05984.1_g00004.1, Rsa1.0_03566.1_g00003.1, Rsa1.0_03852.1_g00003.1, Rsa1.0_02848.1_g00003.1, Rsa1.0_00082.1_g00006.1, Rsa1.0_00078.1_g00006.1, Rsa1.0_00825.1_g00004.1, Rsa1.0_06551.1_g00001.1, Rsa1.0_03546.1_g00001.1, Rsa1.0_00101.1_g00049.1, Rsa1.0_00812.1_g00007.1, Rsa1.0_01803.1_g00012.1, Rsa1.0_01570.1_g00005.1, Rsa1.0_00403.1_g00008.1, Rsa1.0_00032.1_g00021.1, Rsa1.0_04863.1_g00003.1, Rsa1.0_03055.1_g00002.1,
Rsa1.0_01904.1_g00007.1, Rsa1.0_00358.1_g00007.1, Rsa1.0_00236.1_g00019.1, Rsa1.0_03050.1_g00003.1, Rsa1.0_02358.1_g00004.1, Rsa1.0_01235.1_g00005.1, Rsa1.0_00159.1_g00016.1, Rsa1.0_05013.1_g00002.1, Rsa1.0_01803.1_g00014.1, Rsa1.0_01180.1_g00005.1, Rsa1.0_03341.1_g00002.1, Rsa1.0_00111.1_g00038.1, Rsa1.0_00064.1_g00040.1, Rsa1.0_01011.1_g00003.1, Rsa1.0_02226.1_g00005.1, Rsa1.0_00190.1_g00052.1, Rsa1.0_00670.1_g00003.1, Rsa1.0_02628.1_g00004.1, Rsa1.0_00890.1_g00016.1, Rsa1.0_01352.1_g00006.1, Rsa1.0_03609.1_g00003.1, Rsa1.0_00202.1_g00015.1, Rsa1.0_01241.1_g00003.1, Rsa1.0_00562.1_g00004.1, Rsa1.0_02633.1_g00001.1,
Rsa1.0_02358.1_g00003.1, Rsa1.0_01983.1_g00008.1, Rsa1.0_00436.1_g00001.1, Rsa1.0_05015.1_g00005.1, Rsa1.0_02146.1_g00002.1, Rsa1.0_00112.1_g00020.1, Rsa1.0_00048.1_g00021.1, Rsa1.0_00940.1_g00010.1, Rsa1.0_00193.1_g00017.1, Rsa1.0_01130.1_g00003.1, Rsa1.0_00104.1_g00038.1, Rsa1.0_03545.1_g00007.1, Rsa1.0_04954.1_g00001.1, Rsa1.0_01322.1_g00003.1, Rsa1.0_00252.1_g00009.1, Rsa1.0_00064.1_g00011.1, Rsa1.0_00369.1_g00002.1, Rsa1.0_00304.1_g00004.1, Rsa1.0_04201.1_g00002.1, Rsa1.0_00890.1_g00011.1, Rsa1.0_00816.1_g00007.1, Rsa1.0_00483.1_g00010.1, Rsa1.0_00062.1_g00025.1, Rsa1.0_02400.1_g00003.1, Rsa1.0_00009.1_g00016.1,
Rsa1.0_00707.1_g00025.1, Rsa1.0_00083.1_g00026.1, Rsa1.0_04794.1_g00004.1, Rsa1.0_00867.1_g00011.1, Rsa1.0_00990.1_g00004.1, Rsa1.0_05733.1_g00002.1, Rsa1.0_01905.1_g00003.1, Rsa1.0_02929.1_g00007.1, Rsa1.0_02298.1_g00005.1, Rsa1.0_01185.1_g00009.1, Rsa1.0_01590.1_g00002.1, Rsa1.0_00193.1_g00016.1, Rsa1.0_00653.1_g00005.1, Rsa1.0_00413.1_g00002.1, Rsa1.0_01668.1_g00008.1, Rsa1.0_02879.1_g00002.1, Rsa1.0_00291.1_g00010.1, Rsa1.0_00270.1_g00003.1, Rsa1.0_00092.1_g00080.1, Rsa1.0_02322.1_g00003.1, Rsa1.0_01545.1_g00008.1, Rsa1.0_02642.1_g00004.1, Rsa1.0_00059.1_g00029.1, Rsa1.0_05951.1_g00002.1, Rsa1.0_00067.1_g00020.1,
Rsa1.0_01777.1_g00002.1, Rsa1.0_00125.1_g00015.1, Rsa1.0_02347.1_g00003.1, Rsa1.0_00104.1_g00050.1, Rsa1.0_00233.1_g00016.1, Rsa1.0_02962.1_g00002.1, Rsa1.0_00215.1_g00009.1, Rsa1.0_01067.1_g00001.1, Rsa1.0_00015.1_g00022.1, Rsa1.0_02239.1_g00007.1, Rsa1.0_00114.1_g00016.1, Rsa1.0_00684.1_g00006.1, Rsa1.0_00380.1_g00022.1, Rsa1.0_00132.1_g00008.1, Rsa1.0_01285.1_g00006.1, Rsa1.0_00016.1_g00067.1, Rsa1.0_00079.1_g00046.1, Rsa1.0_00411.1_g00015.1, Rsa1.0_00640.1_g00011.1, Rsa1.0_02517.1_g00001.1, Rsa1.0_00409.1_g00015.1, Rsa1.0_00890.1_g00010.1, Rsa1.0_00093.1_g00033.1, Rsa1.0_00201.1_g00045.1, Rsa1.0_00838.1_g00002.1,
Rsa1.0_01310.1_g00001.1, Rsa1.0_03337.1_g00004.1, Rsa1.0_03409.1_g00001.1, Rsa1.0_00921.1_g00005.1, Rsa1.0_02723.1_g00004.1, Rsa1.0_00294.1_g00009.1, Rsa1.0_02192.1_g00003.1, Rsa1.0_00010.1_g00010.1, Rsa1.0_04975.1_g00001.1, Rsa1.0_00464.1_g00017.1, Rsa1.0_01712.1_g00007.1, Rsa1.0_00285.1_g00018.1, Rsa1.0_00177.1_g00002.1, Rsa1.0_00066.1_g00004.1, Rsa1.0_00409.1_g00014.1, Rsa1.0_02365.1_g00007.1, Rsa1.0_04789.1_g00004.1, Rsa1.0_00026.1_g00012.1, Rsa1.0_00202.1_g00014.1, Rsa1.0_02961.1_g00001.1, Rsa1.0_01712.1_g00006.1, Rsa1.0_00439.1_g00016.1, Rsa1.0_01569.1_g00006.1, Rsa1.0_02719.1_g00003.1, Rsa1.0_00602.1_g00011.1,
Rsa1.0_00061.1_g00025.1, Rsa1.0_02707.1_g00007.1, Rsa1.0_00915.1_g00012.1, Rsa1.0_00002.1_g00053.1, Rsa1.0_00016.1_g00037.1, Rsa1.0_00341.1_g00030.1, Rsa1.0_00577.1_g00020.1, Rsa1.0_00751.1_g00006.1, Rsa1.0_00305.1_g00025.1, Rsa1.0_02413.1_g00004.1, Rsa1.0_00020.1_g00048.1, Rsa1.0_06113.1_g00003.1, Rsa1.0_00828.1_g00003.1, Rsa1.0_00746.1_g00008.1, Rsa1.0_00135.1_g00032.1, Rsa1.0_01537.1_g00007.1, Rsa1.0_00392.1_g00007.1, Rsa1.0_01650.1_g00010.1, Rsa1.0_04013.1_g00002.1, Rsa1.0_01276.1_g00008.1, Rsa1.0_00129.1_g00024.1, Rsa1.0_00248.1_g00017.1, Rsa1.0_01094.1_g00005.1, Rsa1.0_00342.1_g00013.1, Rsa1.0_00102.1_g00029.1,
Rsa1.0_01941.1_g00003.1, Rsa1.0_02165.1_g00002.1, Rsa1.0_01957.1_g00008.1, Rsa1.0_03258.1_g00003.1, Rsa1.0_00383.1_g00011.1, Rsa1.0_00171.1_g00010.1, Rsa1.0_00046.1_g00014.1, Rsa1.0_01772.1_g00003.1, Rsa1.0_00054.1_g00012.1, Rsa1.0_00938.1_g00011.1, Rsa1.0_04051.1_g00003.1, Rsa1.0_00556.1_g00036.1, Rsa1.0_00804.1_g00006.1, Rsa1.0_03463.1_g00004.1, Rsa1.0_00602.1_g00010.1, Rsa1.0_00048.1_g00039.1, Rsa1.0_00244.1_g00015.1, Rsa1.0_00453.1_g00013.1, Rsa1.0_00700.1_g00001.1, Rsa1.0_02431.1_g00001.1, Rsa1.0_01637.1_g00003.1, Rsa1.0_00015.1_g00034.1, Rsa1.0_00196.1_g00003.1, Rsa1.0_05984.1_g00003.1, Rsa1.0_02508.1_g00001.1,
Rsa1.0_00571.1_g00030.1, Rsa1.0_00778.1_g00016.1, Rsa1.0_01674.1_g00016.1, Rsa1.0_00216.1_g00015.1, Rsa1.0_01610.1_g00002.1, Rsa1.0_00104.1_g00039.1, Rsa1.0_00127.1_g00028.1, Rsa1.0_05346.1_g00002.1, Rsa1.0_00416.1_g00004.1, Rsa1.0_02184.1_g00002.1, Rsa1.0_07025.1_g00001.1, Rsa1.0_00304.1_g00003.1, Rsa1.0_00046.1_g00030.1, Rsa1.0_00148.1_g00003.1, Rsa1.0_00773.1_g00003.1, Rsa1.0_01412.1_g00005.1, Rsa1.0_00307.1_g00005.1, Rsa1.0_00014.1_g00032.1, Rsa1.0_00485.1_g00015.1, Rsa1.0_00087.1_g00063.1, Rsa1.0_00688.1_g00001.1, Rsa1.0_01668.1_g00004.1, Rsa1.0_00122.1_g00016.1, Rsa1.0_06376.1_g00002.1, Rsa1.0_00370.1_g00013.1,
Rsa1.0_00161.1_g00016.1, Rsa1.0_05396.1_g00002.1, Rsa1.0_00826.1_g00010.1, Rsa1.0_00360.1_g00018.1, Rsa1.0_00178.1_g00011.1, Rsa1.0_00416.1_g00012.1, Rsa1.0_00067.1_g00046.1, Rsa1.0_00564.1_g00009.1, Rsa1.0_00604.1_g00003.1, Rsa1.0_00201.1_g00002.1, Rsa1.0_00907.1_g00004.1, Rsa1.0_00414.1_g00022.1, Rsa1.0_02506.1_g00002.1, Rsa1.0_01926.1_g00003.1, Rsa1.0_03992.1_g00004.1, Rsa1.0_00251.1_g00042.1, Rsa1.0_00092.1_g00070.1, Rsa1.0_00017.1_g00154.1, Rsa1.0_02281.1_g00012.1, Rsa1.0_00529.1_g00001.1, Rsa1.0_01866.1_g00006.1, Rsa1.0_00010.1_g00004.1, Rsa1.0_01247.1_g00007.1, Rsa1.0_00931.1_g00007.1, Rsa1.0_00002.1_g00064.1,
Rsa1.0_01352.1_g00005.1, Rsa1.0_01182.1_g00010.1, Rsa1.0_00019.1_g00053.1, Rsa1.0_05015.1_g00001.1, Rsa1.0_02928.1_g00002.1, Rsa1.0_00786.1_g00010.1, Rsa1.0_00077.1_g00012.1, Rsa1.0_01387.1_g00009.1, Rsa1.0_00301.1_g00026.1, Rsa1.0_01070.1_g00006.1, Rsa1.0_00001.1_g00065.1, Rsa1.0_02820.1_g00006.1, Rsa1.0_00252.1_g00013.1, Rsa1.0_08048.1_g00005.1, Rsa1.0_04995.1_g00001.1, Rsa1.0_05943.1_g00002.1, Rsa1.0_00028.1_g00020.1, Rsa1.0_05393.1_g00002.1, Rsa1.0_03448.1_g00005.1, Rsa1.0_02584.1_g00002.1, Rsa1.0_02668.1_g00003.1, Rsa1.0_02844.1_g00001.1, Rsa1.0_03598.1_g00003.1, Rsa1.0_01603.1_g00002.1, Rsa1.0_00254.1_g00017.1,
Rsa1.0_00006.1_g00053.1, Rsa1.0_00171.1_g00021.1, Rsa1.0_00017.1_g00007.1, Rsa1.0_01011.1_g00005.1, Rsa1.0_02750.1_g00004.1, Rsa1.0_02195.1_g00004.1, Rsa1.0_00006.1_g00062.1, Rsa1.0_01978.1_g00010.1, Rsa1.0_01926.1_g00004.1, Rsa1.0_03348.1_g00003.1, Rsa1.0_02884.1_g00006.1, Rsa1.0_00018.1_g00002.1, Rsa1.0_01454.1_g00008.1, Rsa1.0_02820.1_g00007.1, Rsa1.0_01026.1_g00006.1, Rsa1.0_00092.1_g00065.1, Rsa1.0_04098.1_g00002.1, Rsa1.0_02130.1_g00008.1, Rsa1.0_00545.1_g00004.1, Rsa1.0_00639.1_g00010.1, Rsa1.0_00075.1_g00001.1, Rsa1.0_00964.1_g00006.1, Rsa1.0_02466.1_g00007.1, Rsa1.0_00033.1_g00057.1, Rsa1.0_02834.1_g00004.1,
Rsa1.0_00113.1_g00011.1, Rsa1.0_00006.1_g00063.1, Rsa1.0_03433.1_g00003.1, Rsa1.0_00426.1_g00015.1, Rsa1.0_00993.1_g00003.1, Rsa1.0_00675.1_g00004.1, Rsa1.0_00942.1_g00007.1, Rsa1.0_00006.1_g00054.1, Rsa1.0_01634.1_g00012.1, Rsa1.0_00788.1_g00008.1, Rsa1.0_00069.1_g00003.1, Rsa1.0_00642.1_g00017.1, Rsa1.0_00008.1_g00031.1, Rsa1.0_02797.1_g00002.1, Rsa1.0_02253.1_g00004.1, Rsa1.0_03540.1_g00001.1

Targets with a motif in a conserved element (578):
Rsa1.0_00018.1_g00034.1, Rsa1.0_01218.1_g00002.1, Rsa1.0_02197.1_g00002.1, Rsa1.0_06803.1_g00004.1, Rsa1.0_01717.1_g00007.1, Rsa1.0_01997.1_g00003.1, Rsa1.0_06213.1_g00002.1, Rsa1.0_01476.1_g00011.1, Rsa1.0_01546.1_g00005.1, Rsa1.0_00117.1_g00028.1, Rsa1.0_00701.1_g00005.1, Rsa1.0_06516.1_g00001.1, Rsa1.0_03113.1_g00003.1, Rsa1.0_00216.1_g00005.1, Rsa1.0_03474.1_g00001.1, Rsa1.0_02373.1_g00005.1, Rsa1.0_00198.1_g00029.1, Rsa1.0_01104.1_g00005.1, Rsa1.0_00139.1_g00021.1, Rsa1.0_00293.1_g00040.1, Rsa1.0_00470.1_g00010.1, Rsa1.0_00237.1_g00015.1, Rsa1.0_04161.1_g00002.1, Rsa1.0_02893.1_g00004.1, Rsa1.0_04110.1_g00002.1,
Rsa1.0_05321.1_g00002.1, Rsa1.0_03771.1_g00001.1, Rsa1.0_00040.1_g00020.1, Rsa1.0_00221.1_g00002.1, Rsa1.0_04073.1_g00003.1, Rsa1.0_02028.1_g00003.1, Rsa1.0_00389.1_g00017.1, Rsa1.0_00322.1_g00005.1, Rsa1.0_00839.1_g00012.1, Rsa1.0_03955.1_g00003.1, Rsa1.0_03771.1_g00002.1, Rsa1.0_00457.1_g00021.1, Rsa1.0_05027.1_g00001.1, Rsa1.0_00141.1_g00021.1, Rsa1.0_01478.1_g00002.1, Rsa1.0_00085.1_g00003.1, Rsa1.0_01881.1_g00005.1, Rsa1.0_05144.1_g00001.1, Rsa1.0_00318.1_g00008.1, Rsa1.0_03906.1_g00003.1, Rsa1.0_01829.1_g00005.1, Rsa1.0_05383.1_g00003.1, Rsa1.0_05307.1_g00001.1, Rsa1.0_01494.1_g00002.1, Rsa1.0_00178.1_g00003.1,
Rsa1.0_00041.1_g00008.1, Rsa1.0_00001.1_g00030.1, Rsa1.0_00029.1_g00037.1, Rsa1.0_00039.1_g00031.1, Rsa1.0_00278.1_g00030.1, Rsa1.0_00122.1_g00022.1, Rsa1.0_00417.1_g00040.1, Rsa1.0_00779.1_g00006.1, Rsa1.0_02969.1_g00005.1, Rsa1.0_02201.1_g00006.1, Rsa1.0_02178.1_g00009.1, Rsa1.0_04817.1_g00003.1, Rsa1.0_03545.1_g00003.1, Rsa1.0_00346.1_g00010.1, Rsa1.0_04021.1_g00003.1, Rsa1.0_00157.1_g00046.1, Rsa1.0_01865.1_g00007.1, Rsa1.0_05109.1_g00001.1, Rsa1.0_01628.1_g00009.1, Rsa1.0_04396.1_g00003.1, Rsa1.0_01905.1_g00005.1, Rsa1.0_00297.1_g00006.1, Rsa1.0_00602.1_g00001.1, Rsa1.0_02580.1_g00005.1, Rsa1.0_00578.1_g00004.1,
Rsa1.0_01930.1_g00002.1, Rsa1.0_00883.1_g00010.1, Rsa1.0_00480.1_g00020.1, Rsa1.0_00006.1_g00035.1, Rsa1.0_01546.1_g00007.1, Rsa1.0_00602.1_g00008.1, Rsa1.0_01936.1_g00006.1, Rsa1.0_01983.1_g00005.1, Rsa1.0_01085.1_g00007.1, Rsa1.0_04533.1_g00001.1, Rsa1.0_00040.1_g00019.1, Rsa1.0_02541.1_g00002.1, Rsa1.0_00445.1_g00009.1, Rsa1.0_00556.1_g00003.1, Rsa1.0_00506.1_g00003.1, Rsa1.0_00008.1_g00054.1, Rsa1.0_00642.1_g00006.1, Rsa1.0_02852.1_g00002.1, Rsa1.0_00920.1_g00017.1, Rsa1.0_04577.1_g00001.1, Rsa1.0_04318.1_g00002.1, Rsa1.0_00197.1_g00021.1, Rsa1.0_02873.1_g00002.1, Rsa1.0_00029.1_g00021.1, Rsa1.0_01061.1_g00004.1,
Rsa1.0_00094.1_g00035.1, Rsa1.0_00077.1_g00015.1, Rsa1.0_04741.1_g00001.1, Rsa1.0_00714.1_g00005.1, Rsa1.0_00020.1_g00039.1, Rsa1.0_00098.1_g00006.1, Rsa1.0_00628.1_g00010.1, Rsa1.0_00067.1_g00008.1, Rsa1.0_00260.1_g00001.1, Rsa1.0_02931.1_g00001.1, Rsa1.0_00398.1_g00015.1, Rsa1.0_00168.1_g00019.1, Rsa1.0_01789.1_g00002.1, Rsa1.0_02854.1_g00003.1, Rsa1.0_00182.1_g00022.1, Rsa1.0_02304.1_g00005.1, Rsa1.0_00066.1_g00017.1, Rsa1.0_03271.1_g00002.1, Rsa1.0_00216.1_g00009.1, Rsa1.0_01386.1_g00007.1, Rsa1.0_01571.1_g00002.1, Rsa1.0_01113.1_g00003.1, Rsa1.0_00123.1_g00003.1, Rsa1.0_01049.1_g00009.1, Rsa1.0_00318.1_g00001.1,
Rsa1.0_02431.1_g00005.1, Rsa1.0_06604.1_g00002.1, Rsa1.0_02007.1_g00002.1, Rsa1.0_00303.1_g00003.1, Rsa1.0_00254.1_g00016.1, Rsa1.0_01294.1_g00011.1, Rsa1.0_00211.1_g00034.1, Rsa1.0_05779.1_g00003.1, Rsa1.0_04626.1_g00003.1, Rsa1.0_06549.1_g00001.1, Rsa1.0_00014.1_g00009.1, Rsa1.0_00104.1_g00014.1, Rsa1.0_00080.1_g00008.1, Rsa1.0_01170.1_g00015.1, Rsa1.0_02658.1_g00001.1, Rsa1.0_02949.1_g00001.1, Rsa1.0_05603.1_g00002.1, Rsa1.0_01081.1_g00027.1, Rsa1.0_02680.1_g00002.1, Rsa1.0_01983.1_g00007.1, Rsa1.0_01878.1_g00005.1, Rsa1.0_04161.1_g00003.1, Rsa1.0_01529.1_g00006.1, Rsa1.0_00195.1_g00026.1, Rsa1.0_00860.1_g00005.1,
Rsa1.0_00145.1_g00020.1, Rsa1.0_00205.1_g00033.1, Rsa1.0_01273.1_g00002.1, Rsa1.0_01958.1_g00008.1, Rsa1.0_01266.1_g00004.1, Rsa1.0_00058.1_g00025.1, Rsa1.0_00014.1_g00008.1, Rsa1.0_00251.1_g00017.1, Rsa1.0_00353.1_g00001.1, Rsa1.0_01191.1_g00003.1, Rsa1.0_00195.1_g00011.1, Rsa1.0_00083.1_g00034.1, Rsa1.0_00116.1_g00050.1, Rsa1.0_00736.1_g00014.1, Rsa1.0_03746.1_g00002.1, Rsa1.0_00273.1_g00039.1, Rsa1.0_00112.1_g00027.1, Rsa1.0_00344.1_g00006.1, Rsa1.0_01569.1_g00002.1, Rsa1.0_03149.1_g00002.1, Rsa1.0_02204.1_g00005.1, Rsa1.0_01344.1_g00009.1, Rsa1.0_01491.1_g00006.1, Rsa1.0_02228.1_g00010.1, Rsa1.0_02616.1_g00001.1,
Rsa1.0_00383.1_g00015.1, Rsa1.0_00916.1_g00005.1, Rsa1.0_00237.1_g00008.1, Rsa1.0_01068.1_g00004.1, Rsa1.0_02807.1_g00006.1, Rsa1.0_00017.1_g00009.1, Rsa1.0_02456.1_g00006.1, Rsa1.0_03100.1_g00001.1, Rsa1.0_00012.1_g00007.1, Rsa1.0_01865.1_g00004.1, Rsa1.0_04063.1_g00002.1, Rsa1.0_00902.1_g00004.1, Rsa1.0_00099.1_g00003.1, Rsa1.0_02506.1_g00006.1, Rsa1.0_00172.1_g00001.1, Rsa1.0_00782.1_g00007.1, Rsa1.0_04955.1_g00002.1, Rsa1.0_00064.1_g00018.1, Rsa1.0_00786.1_g00008.1, Rsa1.0_01348.1_g00002.1, Rsa1.0_00044.1_g00046.1, Rsa1.0_00313.1_g00004.1, Rsa1.0_01553.1_g00012.1, Rsa1.0_03188.1_g00002.1, Rsa1.0_01556.1_g00002.1,
Rsa1.0_00944.1_g00007.1, Rsa1.0_00625.1_g00005.1, Rsa1.0_00029.1_g00036.1, Rsa1.0_02946.1_g00003.1, Rsa1.0_01960.1_g00007.1, Rsa1.0_00490.1_g00002.1, Rsa1.0_00406.1_g00012.1, Rsa1.0_02667.1_g00003.1, Rsa1.0_00323.1_g00003.1, Rsa1.0_00973.1_g00008.1, Rsa1.0_01964.1_g00006.1, Rsa1.0_03105.1_g00002.1, Rsa1.0_04576.1_g00002.1, Rsa1.0_03955.1_g00004.1, Rsa1.0_00318.1_g00021.1, Rsa1.0_01231.1_g00006.1, Rsa1.0_00158.1_g00002.1, Rsa1.0_01735.1_g00002.1, Rsa1.0_03853.1_g00005.1, Rsa1.0_00300.1_g00010.1, Rsa1.0_00642.1_g00010.1, Rsa1.0_03168.1_g00005.1, Rsa1.0_01058.1_g00004.1, Rsa1.0_00250.1_g00018.1, Rsa1.0_02792.1_g00002.1,
Rsa1.0_00337.1_g00004.1, Rsa1.0_02116.1_g00004.1, Rsa1.0_02707.1_g00003.1, Rsa1.0_01079.1_g00003.1, Rsa1.0_01766.1_g00003.1, Rsa1.0_00380.1_g00015.1, Rsa1.0_03820.1_g00003.1, Rsa1.0_05918.1_g00002.1, Rsa1.0_00556.1_g00008.1, Rsa1.0_04449.1_g00001.1, Rsa1.0_00061.1_g00022.1, Rsa1.0_03396.1_g00001.1, Rsa1.0_00040.1_g00062.1, Rsa1.0_00552.1_g00013.1, Rsa1.0_00070.1_g00027.1, Rsa1.0_01112.1_g00010.1, Rsa1.0_05594.1_g00002.1, Rsa1.0_00289.1_g00002.1, Rsa1.0_05867.1_g00003.1, Rsa1.0_02854.1_g00004.1, Rsa1.0_01478.1_g00001.1, Rsa1.0_00075.1_g00004.1, Rsa1.0_02721.1_g00001.1, Rsa1.0_01936.1_g00007.1, Rsa1.0_00179.1_g00014.1,
Rsa1.0_00292.1_g00003.1, Rsa1.0_00472.1_g00016.1, Rsa1.0_00777.1_g00005.1, Rsa1.0_01780.1_g00008.1, Rsa1.0_00423.1_g00005.1, Rsa1.0_01154.1_g00004.1, Rsa1.0_05699.1_g00001.1, Rsa1.0_00159.1_g00011.1, Rsa1.0_00150.1_g00011.1, Rsa1.0_02329.1_g00003.1, Rsa1.0_01085.1_g00006.1, Rsa1.0_01730.1_g00008.1, Rsa1.0_04260.1_g00002.1, Rsa1.0_00569.1_g00011.1, Rsa1.0_00099.1_g00002.1, Rsa1.0_00144.1_g00016.1, Rsa1.0_00037.1_g00035.1, Rsa1.0_02562.1_g00004.1, Rsa1.0_01571.1_g00004.1, Rsa1.0_00370.1_g00007.1, Rsa1.0_01565.1_g00005.1, Rsa1.0_05603.1_g00003.1, Rsa1.0_00552.1_g00023.1, Rsa1.0_00643.1_g00010.1, Rsa1.0_01158.1_g00006.1,
Rsa1.0_00320.1_g00015.1, Rsa1.0_00015.1_g00055.1, Rsa1.0_00398.1_g00020.1, Rsa1.0_00017.1_g00008.1, Rsa1.0_00051.1_g00009.1, Rsa1.0_02914.1_g00002.1, Rsa1.0_00552.1_g00022.1, Rsa1.0_00067.1_g00024.1, Rsa1.0_06793.1_g00003.1, Rsa1.0_03863.1_g00003.1, Rsa1.0_02871.1_g00001.1, Rsa1.0_00636.1_g00009.1, Rsa1.0_02991.1_g00008.1, Rsa1.0_00720.1_g00017.1, Rsa1.0_00728.1_g00008.1, Rsa1.0_00636.1_g00010.1, Rsa1.0_00336.1_g00043.1, Rsa1.0_00543.1_g00005.1, Rsa1.0_02803.1_g00007.1, Rsa1.0_00240.1_g00007.1, Rsa1.0_05623.1_g00002.1, Rsa1.0_00940.1_g00019.1, Rsa1.0_01248.1_g00009.1, Rsa1.0_03344.1_g00001.1, Rsa1.0_04010.1_g00001.1,
Rsa1.0_00936.1_g00002.1, Rsa1.0_04857.1_g00002.1, Rsa1.0_00145.1_g00016.1, Rsa1.0_00046.1_g00031.1, Rsa1.0_00244.1_g00012.1, Rsa1.0_00120.1_g00022.1, Rsa1.0_02431.1_g00006.1, Rsa1.0_02943.1_g00003.1, Rsa1.0_01762.1_g00002.1, Rsa1.0_04116.1_g00001.1, Rsa1.0_00087.1_g00094.1, Rsa1.0_00472.1_g00015.1, Rsa1.0_00099.1_g00032.1, Rsa1.0_00566.1_g00007.1, Rsa1.0_00027.1_g00049.1, Rsa1.0_01258.1_g00005.1, Rsa1.0_00062.1_g00016.1, Rsa1.0_00333.1_g00016.1, Rsa1.0_02493.1_g00005.1, Rsa1.0_02946.1_g00002.1, Rsa1.0_00427.1_g00014.1, Rsa1.0_02264.1_g00002.1, Rsa1.0_00480.1_g00008.1, Rsa1.0_03925.1_g00003.1, Rsa1.0_06388.1_g00002.1,
Rsa1.0_02888.1_g00001.1, Rsa1.0_06053.1_g00001.1, Rsa1.0_04756.1_g00002.1, Rsa1.0_00101.1_g00015.1, Rsa1.0_00428.1_g00002.1, Rsa1.0_04393.1_g00002.1, Rsa1.0_01022.1_g00006.1, Rsa1.0_00615.1_g00003.1, Rsa1.0_01502.1_g00007.1, Rsa1.0_02856.1_g00002.1, Rsa1.0_00299.1_g00004.1, Rsa1.0_02248.1_g00002.1, Rsa1.0_00077.1_g00014.1, Rsa1.0_00038.1_g00038.1, Rsa1.0_01555.1_g00003.1, Rsa1.0_01210.1_g00005.1, Rsa1.0_01448.1_g00006.1, Rsa1.0_00004.1_g00018.1, Rsa1.0_00178.1_g00002.1, Rsa1.0_00025.1_g00029.1, Rsa1.0_01326.1_g00010.1, Rsa1.0_00772.1_g00003.1, Rsa1.0_00131.1_g00066.1, Rsa1.0_01251.1_g00009.1, Rsa1.0_00190.1_g00051.1,
Rsa1.0_01052.1_g00005.1, Rsa1.0_04576.1_g00001.1, Rsa1.0_00748.1_g00008.1, Rsa1.0_00032.1_g00033.1, Rsa1.0_06228.1_g00001.1, Rsa1.0_00772.1_g00008.1, Rsa1.0_00056.1_g00013.1, Rsa1.0_03590.1_g00005.1, Rsa1.0_00158.1_g00001.1, Rsa1.0_00300.1_g00006.1, Rsa1.0_03997.1_g00002.1, Rsa1.0_00237.1_g00002.1, Rsa1.0_06333.1_g00001.1, Rsa1.0_00512.1_g00017.1, Rsa1.0_06597.1_g00002.1, Rsa1.0_00915.1_g00013.1, Rsa1.0_00821.1_g00013.1, Rsa1.0_00876.1_g00013.1, Rsa1.0_00384.1_g00006.1, Rsa1.0_01768.1_g00006.1, Rsa1.0_01949.1_g00008.1, Rsa1.0_01961.1_g00001.1, Rsa1.0_00116.1_g00004.1, Rsa1.0_01798.1_g00009.1, Rsa1.0_01954.1_g00005.1,
Rsa1.0_01884.1_g00005.1, Rsa1.0_01196.1_g00006.1, Rsa1.0_03019.1_g00002.1, Rsa1.0_00118.1_g00020.1, Rsa1.0_00301.1_g00037.1, Rsa1.0_01763.1_g00005.1, Rsa1.0_00231.1_g00007.1, Rsa1.0_00817.1_g00008.1, Rsa1.0_00032.1_g00027.1, Rsa1.0_06242.1_g00002.1, Rsa1.0_00087.1_g00060.1, Rsa1.0_00245.1_g00010.1, Rsa1.0_03249.1_g00008.1, Rsa1.0_00300.1_g00005.1, Rsa1.0_00185.1_g00005.1, Rsa1.0_01191.1_g00004.1, Rsa1.0_03692.1_g00001.1, Rsa1.0_01750.1_g00006.1, Rsa1.0_00714.1_g00004.1, Rsa1.0_00047.1_g00032.1, Rsa1.0_00816.1_g00034.1, Rsa1.0_00786.1_g00009.1, Rsa1.0_00296.1_g00011.1, Rsa1.0_02168.1_g00003.1, Rsa1.0_01749.1_g00001.1,
Rsa1.0_01789.1_g00010.1, Rsa1.0_00746.1_g00009.1, Rsa1.0_00231.1_g00008.1, Rsa1.0_00383.1_g00026.1, Rsa1.0_00289.1_g00003.1, Rsa1.0_00419.1_g00009.1, Rsa1.0_00141.1_g00020.1, Rsa1.0_00087.1_g00025.1, Rsa1.0_04141.1_g00003.1, Rsa1.0_00314.1_g00009.1, Rsa1.0_00055.1_g00002.1, Rsa1.0_00916.1_g00006.1, Rsa1.0_00036.1_g00035.1, Rsa1.0_02888.1_g00002.1, Rsa1.0_00253.1_g00031.1, Rsa1.0_00635.1_g00006.1, Rsa1.0_03518.1_g00002.1, Rsa1.0_00888.1_g00012.1, Rsa1.0_00002.1_g00062.1, Rsa1.0_00720.1_g00006.1, Rsa1.0_00273.1_g00021.1, Rsa1.0_00016.1_g00003.1, Rsa1.0_00101.1_g00043.1, Rsa1.0_00275.1_g00022.1, Rsa1.0_00770.1_g00003.1,
Rsa1.0_03944.1_g00003.1, Rsa1.0_01157.1_g00009.1, Rsa1.0_03834.1_g00005.1, Rsa1.0_00193.1_g00029.1, Rsa1.0_01565.1_g00006.1, Rsa1.0_03037.1_g00008.1, Rsa1.0_03885.1_g00003.1, Rsa1.0_00635.1_g00009.1, Rsa1.0_00047.1_g00033.1, Rsa1.0_00699.1_g00003.1, Rsa1.0_04026.1_g00002.1, Rsa1.0_00398.1_g00012.1, Rsa1.0_01058.1_g00005.1, Rsa1.0_01007.1_g00009.1, Rsa1.0_02201.1_g00007.1, Rsa1.0_03846.1_g00003.1, Rsa1.0_00389.1_g00018.1, Rsa1.0_04138.1_g00003.1, Rsa1.0_00596.1_g00010.1, Rsa1.0_00493.1_g00008.1, Rsa1.0_05995.1_g00002.1, Rsa1.0_00046.1_g00015.1, Rsa1.0_00198.1_g00030.1, Rsa1.0_00990.1_g00013.1, Rsa1.0_01204.1_g00002.1,
Rsa1.0_00271.1_g00015.1, Rsa1.0_01493.1_g00009.1, Rsa1.0_02748.1_g00003.1, Rsa1.0_00226.1_g00015.1, Rsa1.0_00301.1_g00021.1, Rsa1.0_00384.1_g00004.1, Rsa1.0_01391.1_g00003.1, Rsa1.0_00082.1_g00004.1, Rsa1.0_00123.1_g00056.1, Rsa1.0_00143.1_g00007.1, Rsa1.0_00589.1_g00031.1, Rsa1.0_01196.1_g00007.1, Rsa1.0_00001.1_g00076.1, Rsa1.0_00273.1_g00009.1, Rsa1.0_02244.1_g00003.1, Rsa1.0_00833.1_g00009.1, Rsa1.0_06712.1_g00001.1, Rsa1.0_02931.1_g00002.1, Rsa1.0_01409.1_g00004.1, Rsa1.0_02421.1_g00003.1, Rsa1.0_00301.1_g00020.1, Rsa1.0_01420.1_g00002.1, Rsa1.0_00320.1_g00003.1, Rsa1.0_03820.1_g00002.1, Rsa1.0_01022.1_g00007.1,
Rsa1.0_01129.1_g00005.1, Rsa1.0_00216.1_g00010.1, Rsa1.0_02735.1_g00002.1, Rsa1.0_02529.1_g00006.1, Rsa1.0_03940.1_g00003.1, Rsa1.0_06262.1_g00001.1, Rsa1.0_02158.1_g00004.1, Rsa1.0_00032.1_g00006.1, Rsa1.0_00179.1_g00016.1, Rsa1.0_02041.1_g00010.1, Rsa1.0_01369.1_g00002.1, Rsa1.0_00087.1_g00095.1, Rsa1.0_01472.1_g00008.1, Rsa1.0_01061.1_g00005.1, Rsa1.0_04110.1_g00001.1, Rsa1.0_01887.1_g00006.1, Rsa1.0_00917.1_g00006.1, Rsa1.0_00872.1_g00007.1, Rsa1.0_01409.1_g00003.1, Rsa1.0_03177.1_g00005.1, Rsa1.0_06637.1_g00001.1, Rsa1.0_01027.1_g00009.1, Rsa1.0_00067.1_g00007.1, Rsa1.0_00271.1_g00020.1, Rsa1.0_00067.1_g00009.1,
Rsa1.0_00247.1_g00006.1, Rsa1.0_00278.1_g00029.1, Rsa1.0_00069.1_g00054.1, Rsa1.0_02903.1_g00001.1, Rsa1.0_00360.1_g00004.1, Rsa1.0_00110.1_g00012.1, Rsa1.0_02733.1_g00001.1, Rsa1.0_00632.1_g00005.1, Rsa1.0_02046.1_g00009.1, Rsa1.0_03853.1_g00006.1, Rsa1.0_02798.1_g00003.1, Rsa1.0_01632.1_g00014.1, Rsa1.0_01639.1_g00004.1, Rsa1.0_02991.1_g00009.1, Rsa1.0_00282.1_g00018.1, Rsa1.0_00517.1_g00007.1, Rsa1.0_00596.1_g00007.1, Rsa1.0_00131.1_g00053.1, Rsa1.0_00097.1_g00031.1, Rsa1.0_00273.1_g00020.1, Rsa1.0_02905.1_g00001.1, Rsa1.0_00005.1_g00020.1, Rsa1.0_02275.1_g00001.1, Rsa1.0_01771.1_g00001.1, Rsa1.0_00034.1_g00026.1,
Rsa1.0_02649.1_g00003.1, Rsa1.0_03601.1_g00003.1, Rsa1.0_01182.1_g00001.1, Rsa1.0_01656.1_g00006.1, Rsa1.0_05015.1_g00002.1, Rsa1.0_02813.1_g00004.1, Rsa1.0_03506.1_g00001.1, Rsa1.0_00596.1_g00005.1, Rsa1.0_00101.1_g00053.1, Rsa1.0_01520.1_g00008.1, Rsa1.0_00123.1_g00055.1, Rsa1.0_00323.1_g00002.1, Rsa1.0_00016.1_g00078.1, Rsa1.0_00296.1_g00012.1, Rsa1.0_00157.1_g00048.1, Rsa1.0_00489.1_g00010.1, Rsa1.0_00047.1_g00037.1, Rsa1.0_01884.1_g00004.1, Rsa1.0_00326.1_g00006.1, Rsa1.0_00412.1_g00002.1, Rsa1.0_00386.1_g00014.1, Rsa1.0_01763.1_g00004.1, Rsa1.0_00324.1_g00004.1, Rsa1.0_00394.1_g00007.1, Rsa1.0_01924.1_g00001.1,
Rsa1.0_00162.1_g00005.1, Rsa1.0_00306.1_g00008.1, Rsa1.0_02688.1_g00002.1, Rsa1.0_03567.1_g00005.1, Rsa1.0_00707.1_g00026.1, Rsa1.0_00059.1_g00024.1, Rsa1.0_01080.1_g00003.1, Rsa1.0_03028.1_g00004.1, Rsa1.0_00034.1_g00027.1, Rsa1.0_00573.1_g00005.1, Rsa1.0_00020.1_g00022.1, Rsa1.0_00406.1_g00013.1, Rsa1.0_01984.1_g00006.1, Rsa1.0_00088.1_g00013.1, Rsa1.0_01975.1_g00011.1, Rsa1.0_00412.1_g00003.1, Rsa1.0_00071.1_g00057.1, Rsa1.0_00801.1_g00003.1, Rsa1.0_00171.1_g00017.1, Rsa1.0_00158.1_g00007.1, Rsa1.0_04396.1_g00002.1, Rsa1.0_00990.1_g00010.1, Rsa1.0_01724.1_g00006.1, Rsa1.0_00135.1_g00017.1, Rsa1.0_00154.1_g00017.1,
Rsa1.0_01634.1_g00003.1, Rsa1.0_02173.1_g00003.1, Rsa1.0_05399.1_g00001.1

Regulon: Rsa1.0_00333.1_g00016.1 targets
